Purine metabolism in Tyzzerella nexilis (metagenomic species pangenome msp_0246)
Subsystem of Gut microbiome atlas model msp_0246, a genome-scale metabolic model of Tyzzerella nexilis (metagenomic species pangenome msp_0246). It holds 70 reactions.
The model file names no subsystems; reactions are grouped by the subsystem or pathway that their identifiers have in BiGG, VMH, KEGG or MetaCyc, so a group may be only a fragment of its pathway.

- H2O + ATP → ADP + Phosphate + H+ in the cytosol. ATP phosphohydrolase (protein-secreting) (EC 3.6.1.3, 3.6.1.5, 3.6.1.8, 3.6.1.15, 3.6.3.1, 3.6.3.2, 3.6.3.3, 3.6.3.4, 3.6.3.5, 3.6.3.6, 3.6.3.7, 3.6.3.8, 3.6.3.9, 3.6.3.10, 3.6.3.11, 3.6.3.12, 3.6.3.14, 3.6.3.15, 3.6.3.16, 3.6.3.17, 3.6.3.18, 3.6.3.19, 3.6.3.20, 3.6.3.21, 3.6.3.22, 3.6.3.23, 3.6.3.24, 3.6.3.25, 3.6.3.26, 3.6.3.27, 3.6.3.28, 3.6.3.29, 3.6.3.30, 3.6.3.31, 3.6.3.32, 3.6.3.33, 3.6.3.34, 3.6.3.35, 3.6.3.36, 3.6.3.37, 3.6.3.38, 3.6.3.39, 3.6.3.40, 3.6.3.41, 3.6.3.42, 3.6.3.43, 3.6.3.44, 3.6.3.46, 3.6.3.47, 3.6.3.48, 3.6.3.49, 3.6.3.50, 3.6.3.51, 3.6.3.52, 3.6.3.53, 3.6.4.1, 3.6.4.2, 3.6.4.3, 3.6.4.4, 3.6.4.5, 3.6.4.6, 3.6.4.7, 3.6.4.8, 3.6.4.9, 3.6.4.10, 3.6.4.11, 3.6.1.-), no gene assigned.
- ATP → PPi + cAMP in the cytosol. ATP pyrophosphate-lyase (cyclizing) (EC 4.6.1.1), no gene assigned.
- ATP + AMP ⇌ 2 ADP in the cytosol. ATP:AMP phosphotransferase (EC 2.7.4.3), no gene assigned.
- ATP + CO2 + NH3 ⇌ ADP + H+ + Carbamoylphosphate in the cytosol. ATP:carbamate phosphotransferase (EC 2.7.2.2), no gene assigned.
- H2O + AMP ⇌ ribose-5-phosphate + Adenine in the cytosol. AMP phosphoribohydrolase (EC 3.2.2.4), no gene assigned.
- PRPP + Adenine → PPi + AMP in the cytosol. AMP:pyrophosphate phosphoribosyltransferase (EC 2.4.2.7, 2.4.2.8), no gene assigned.
- H2O + H+ + Adenine → NH3 + HYXN in the cytosol. Adenine aminohydrolase (EC 3.5.4.2), no gene assigned.
- PRPP + HYXN → PPi + IMP in the cytosol. IMP:pyrophosphate phosphoribosyltransferase (EC 2.4.2.8), no gene assigned.
- H2O + IMP → Phosphate + H+ + Inosine in the cytosol. Inosine 5'-monophosphate phosphohydrolase (EC 3.1.3.5, 3.1.3.5), no gene assigned.
- H2O + Inosine ⇌ D-Ribose + HYXN in the cytosol. Inosine ribohydrolase (EC 3.2.2.1, 3.2.2.2, 3.2.2.8), no gene assigned.
- H2O + Adenosine ⇌ D-Ribose + Adenine in the cytosol. Adenosine ribohydrolase (EC 3.2.2.1, 3.2.2.7, 3.2.2.8), no gene assigned.
- H2O + Guanosine ⇌ D-Ribose + Guanine in the cytosol. Guanosine ribohydrolase (EC 3.2.2.1, 3.2.2.8), no gene assigned.
- H2O + Xanthosine ⇌ D-Ribose + XAN in the cytosol. Xanthosine ribohydrolase (EC 3.2.2.1, 3.2.2.8), no gene assigned.
- H2O + NAD + HYXN ⇌ NADH + H+ + XAN in the cytosol. Xanthine:NAD+ oxidoreductase (EC 1.17.1.4, 1.1.1.204), no gene assigned.
- H2O + NAD + XAN → NADH + H+ + Urate in the cytosol. xanthine:NAD+ oxidoreductase (EC 1.17.1.4, 1.1.1.204), no gene assigned.
- PRPP + XAN → PPi + XMP in the cytosol. XMP:pyrophosphate phosphoribosyltransferase (EC 2.4.2.22, 2.4.2.8), no gene assigned.
- H2O + NAD + IMP ⇌ NADH + H+ + XMP in the cytosol. IMP:NAD+ oxidoreductase (EC 1.1.1.205), no gene assigned.
- ATP + NH3 + XMP ⇌ PPi + AMP + H+ + GMP in the cytosol. Xanthosine-5'-phosphate:ammonia ligase (AMP-forming) (EC 6.3.4.1, 6.3.5.2), no gene assigned.
- ATP + GMP ⇌ ADP + GDP in the cytosol. ATP:(d)GMP phosphotransferase (EC 2.7.4.8), no gene assigned.
- H2O + GMP → Phosphate + H+ + Guanosine in the cytosol. Guanosine 5'-monophosphate phosphohydrolase (EC 3.1.3.5, 3.1.3.5), no gene assigned.
- Phosphate + H+ + Guanosine ⇌ Guanine + Ribose 1-phosphate in the cytosol. guanosine:orthophosphate ribosyltransferase (EC 2.4.2.1, 2.4.2.15), no gene assigned.
- PRPP + Guanine → PPi + GMP in the cytosol. GMP:pyrophosphate phosphoribosyltransferase (EC 2.4.2.7, 2.4.2.8, 2.4.2.22), no gene assigned.
- H2O + H+ + Guanine → NH3 + XAN in the cytosol. Guanine aminohydrolase (EC 3.5.4.3), no gene assigned.
- Phosphate + H+ + Xanthosine ⇌ XAN + Ribose 1-phosphate in the cytosol. Xanthosine:orthophosphate ribosyltransferase (EC 2.4.2.1), no gene assigned.
- Phosphate + H+ + Adenosine ⇌ Adenine + Ribose 1-phosphate in the cytosol. Adenosine:orthophosphate ribosyltransferase (EC 2.4.2.1), no gene assigned.
- Phosphate + H+ + Deoxyadenosine ⇌ Adenine + deoxyribose-1-phosphate in the cytosol. Deoxyadenosine:orthophosphate ribosyltransferase (EC 2.4.2.1, 2.4.2.4), no gene assigned.
- Phosphate + H+ + Deoxyguanosine ⇌ Guanine + deoxyribose-1-phosphate in the cytosol. Deoxyguanosine:orthophosphate ribosyltransferase (EC 2.4.2.1, 2.4.2.4), no gene assigned.
- Phosphate + H+ + Deoxyinosine ⇌ HYXN + deoxyribose-1-phosphate in the cytosol. Deoxyinosine:orthophosphate ribosyltransferase (EC 2.4.2.1, 2.4.2.4), no gene assigned.
- Phosphate + H+ + Inosine ⇌ HYXN + Ribose 1-phosphate in the cytosol. inosine:orthophosphate ribosyltransferase (EC 2.4.2.1, 2.4.2.15), no gene assigned.
- H2O + ATP + L-Glutamine + XMP → PPi + AMP + L-Glutamate + H+ + GMP in the cytosol. Xanthosine-5'-phosphate:L-glutamine amido-ligase (AMP-forming) (EC 6.3.5.2), no gene assigned.
- H2O + XMP → Phosphate + H+ + Xanthosine in the cytosol. Xanthosine 5'-phosphate phosphohydrolase (EC 3.1.3.5, 3.1.3.5), no gene assigned.
- H2O + IMP ⇌ FAICAR in the cytosol. IMP 1,2-hydrolase (decyclizing) (EC 3.5.4.10), no gene assigned.
- GTP + L-Aspartate + IMP ⇌ Phosphate + GDP + 2 H+ + Adenylosuccinate in the cytosol. IMP:L-aspartate ligase (GDP-forming) (EC 6.3.4.4), no gene assigned.
- Adenylosuccinate ⇌ AMP + Fumarate in the cytosol. N6-(1,2-Dicarboxyethyl)AMP AMP-lyase (EC 4.3.2.2), no gene assigned.
- SAICAR ⇌ Fumarate + AICAR in the cytosol. 1-(5'-Phosphoribosyl)-5-amino-4-(N-succinocarboxamide)-imidazole (EC 4.3.2.2), no gene assigned.
- 10-Formyltetrahydrofolate + AICAR → Tetrahydrofolate + FAICAR in the cytosol. 10-Formyltetrahydrofolate:5'-phosphoribosyl-5-amino-4- (EC 2.1.2.3), no gene assigned.
- H2O + AMP → Phosphate + H+ + Adenosine in the cytosol. Adenosine 5'-monophosphate phosphohydrolase (EC 3.1.3.5, 3.1.3.5), no gene assigned.
- H2O + H+ + Adenosine → NH3 + Inosine in the cytosol. Adenosine aminohydrolase (EC 3.5.4.4), no gene assigned.
- H2O + Guanosine 3',5'-bis(diphosphate) → PPi + GDP in the cytosol. Guanosine-3',5'-bis(diphosphate) 3'-pyrophosphohydrolase (EC 3.1.7.2), no gene assigned.
- H2O + GTP → PPi + GMP in the cytosol. Guanosine 5'-triphosphate pyrophosphohydrolase (EC 3.6.1.8, 3.6.1.19), no gene assigned.
- ATP + GTP → AMP + Guanosine 5'-triphosphate,3'-diphosphate in the cytosol. ATP:GTP 3'-pyrophosphotransferase (EC 2.7.6.5), no gene assigned.
- GDP + Phosphoenolpyruvate → Pyruvate + GTP in the cytosol. GTP:pyruvate O2-phosphotransferase (EC 2.7.1.40), no gene assigned.
- GTP → PPi + cGMP in the cytosol. GTP pyrophosphate-lyase (cyclizing) (EC 4.6.1.1, 4.6.1.2), no gene assigned.
- ATP + Sulfate + H+ → PPi + APS in the cytosol. ATP:sulfate adenylyltransferase (EC 2.7.7.4), no gene assigned.
- H2O + ITP → PPi + IMP in the cytosol. Inosine 5'-triphosphate pyrophosphohydrolase (EC 3.6.1.8, 3.6.1.19), no gene assigned.
- Ureidoglycolate → Glyoxalate + Urea in the cytosol. (-)-Ureidoglycolate urea-lyase (EC 4.3.2.3), no gene assigned.
- H2O + 2 H+ + Urea → CO2 + 2 NH3 in the cytosol. Urea amidohydrolase (EC 3.5.1.5), no gene assigned.
- H2O + ADPribose → AMP + ribose-5-phosphate in the cytosol. ADPribose ribophosphohydrolase (EC 3.6.1.13), no gene assigned.
- H2O + L-Glutamine + PRPP → PPi + L-Glutamate + 5-Phosphoribosylamine in the cytosol. 5-Phosphoribosylamine:pyrophosphate phosphoribosyltransferase (EC 2.4.2.14), no gene assigned.
- ATP + Glycine + 5-Phosphoribosylamine → ADP + Phosphate + H+ + GAR in the cytosol. 5-Phospho-D-ribosylamine:glycine ligase (ADP-forming) (EC 6.3.4.13), no gene assigned.
- 10-Formyltetrahydrofolate + GAR → H+ + Tetrahydrofolate + N-Formyl-GAR in the cytosol. 10-Formyltetrahydrofolate:5'-phosphoribosylglycinamide (EC 2.1.2.2), no gene assigned.
- H2O + ATP + L-Glutamine + N-Formyl-GAR → ADP + Phosphate + L-Glutamate + H+ + 5'-Phosphoribosylformylglycinamidine in the cytosol. 5'-Phosphoribosylformylglycinamide:L-glutamine amido-ligase (EC 6.3.5.3), no gene assigned.
- ATP + 5'-Phosphoribosylformylglycinamidine ⇌ ADP + Phosphate + H+ + AIR in the cytosol. 2-(Formamido)-N1-(5-phosphoribosyl)acetamidine cyclo-ligase (EC 6.3.3.1), no gene assigned.
- H2O + H+ + Deoxyadenosine → NH3 + Deoxyinosine in the cytosol. Deoxyadenosine aminohydrolase (EC 3.5.4.4), no gene assigned.
- H2O + XTP → PPi + XMP in the cytosol. XTP pyrophosphohydrolase (EC 3.6.1.19), no gene assigned.
- H2O + dITP → PPi + dIMP in the cytosol. 2'-Deoxyinosine-5'-triphosphate pyrophosphohydrolase (EC 3.6.1.19), no gene assigned.
- H2O + 2',3'-Cyclic AMP → 3'-AMP in the cytosol. 2',3'-Cyclic AMP 3'-nucleotidohydrolase (EC 3.1.4.16), no gene assigned.
- H2O + 3'-AMP → Phosphate + H+ + Adenosine in the cytosol. 3'-Adenosine monophosphate phosphohydrolase (EC 3.1.3.6), no gene assigned.
- PRPP + 5-Amino-4-imidazolecarboxyamide → PPi + AICAR in the cytosol. 1-(5'-Phosphoribosyl)-5-amino-4-imidazolecarboxamide:pyrophosphate (EC 2.4.2.7), no gene assigned.
- ATP + L-Aspartate + 5'-Phosphoribosyl-4-carboxy-5-aminoimidazole → ADP + Phosphate + 2 H+ + SAICAR in the cytosol. 1-(5-Phosphoribosyl)-5-amino-4-carboxyimidazole:L-aspartate ligase (EC 6.3.2.6), no gene assigned.
- H2O + 2',3'-Cyclic GMP → Gp in the cytosol. 2',3'-Cyclic GMP 3'-nucleotidohydrolase (EC 3.1.4.16), no gene assigned.
- H2O + Gp → Phosphate + H+ + Guanosine in the cytosol. Guanosine 3'-phosphate phosphohydrolase (EC 3.1.3.6), no gene assigned.
- 5'-Phosphoribosyl-4-carboxy-5-aminoimidazole → H+ + 5-phosphoribosyl-5-carboxyaminoimidazole in the cytosol. 5-carboxyamino-1-(5-phospho-D-ribosyl)imidazole carboxymutase (EC 5.4.99.18), no gene assigned.
- GDP + trdrd → H2O + dGDP + trdox in the cytosol. Ribonucleotide reductase: GDP (EC 1.17.4.1), no gene assigned.
- Phosphoenolpyruvate + dGDP → Pyruvate + dGTP in the cytosol. dATP:pyruvate O2-phosphotransferase (EC 2.7.1.40), no gene assigned.
- H2O + dGTP → PPi + dGMP in the cytosol. 2'-Deoxyguanosine 5'-triphosphate pyrophosphohydrolase (EC 3.6.1.19), no gene assigned.
- H2O + dGMP → Phosphate + H+ + Deoxyguanosine in the cytosol. 2'-Deoxyguanosine 5'-monophosphate phosphohydrolase (EC 3.1.3.5, 3.1.3.5), no gene assigned.
- H+ + Deoxyguanosine + Triphosphate → H2O + dGTP in the cytosol. dGTP triphosphohydrolase (EC 3.1.5.1), no gene assigned.
- ATP + dGMP ⇌ ADP + dGDP in the cytosol. ATP:(d)GMP phosphotransferase (EC 2.7.4.12, 2.7.4.8), no gene assigned.
- GTP + trdrd → H2O + dGTP + trdox in the cytosol. Ribonucleotide reductase: GTP (EC 1.17.4.2), no gene assigned.